2763661.3 (emmamglass/ProbioticsAndWomensHealth): Exchange and demand reactions
Organism: Bianquea renquensis
49 reactions.

Boundary reactions, extracellular, both ways: Nitrate; Fe2+; Sulfate; H2CO3; Nicotinamide; PAN; L-Proline; Pyridoxol; L-Phenylalanine; L-Valine; Phosphate; Deoxycytidine; Nitrite; Riboflavin; Ca2+; Na+; Folate; L-Tyrosine; L-Tryptophan; Mn2+; L-Leucine; L-Methionine; BIOT; Cl-; Adenosine; Co2+; K+; Thiamin; Thyminose; Inosine; Mg; L-Alanine; H2O; H+; D-mannose-6-phosphate; L-Arginine; L-Asparagine; L-Aspartate; L-Cysteine; L-Glutamine; L-Glutamate; Glycine; L-Histidine; L-Isoleucine; L-Lysine; L-Serine; L-Threonine; D-Glucose.

Boundary reactions, cytosol, leaves the system: Biomass.